Lipid metabolism > fatty acid biosynthesis > plastidial fatty acid synthase (ptFAS) system > termination of fatty acid chains > oleoyl-ACP thioesterase (FATA)
Secale cereale, MapMan bin assignment (PLAZA 5.0)

Identifier: 5.1.4.7.1
Parent bin: Lipid metabolism > fatty acid biosynthesis > plastidial fatty acid synthase (ptFAS) system > termination of fatty acid chains

Genes assigned to this bin (4):
GWHGASIY027031, GWHGASIY027032, GWHGASIY027047, GWHGASIY030621
